L-methionine biosynthesis via salvage pathway in Chlorobaculum thiosulfatiphilum

Class: Amino-acid biosynthesis. Proteins placed by automatic annotation (unreviewed entries).

Sub-pathway: L-methionine from S-methyl-5-thio-alpha-D-ribose 1-phosphate
Step 1 of 6: S-methyl-5-thioribose-1-phosphate isomerase (EC 5.3.1.23). Genes: mtnA (FGF66_02690, A0A5C4S8T7)
  5-(methylsulfanyl)-alpha-D-ribose 1-phosphate = 5-(methylsulfanyl)-D-ribulose 1-phosphate [RHEA:19989]
